Phosphatidylethanolamine biosynthesis in Grimontia celer

Class: Phospholipid metabolism. Proteins placed by automatic annotation (unreviewed entries).

Sub-pathway: phosphatidylethanolamine from CDP-diacylglycerol
Step 2 of 2: phosphatidylserine decarboxylase (EC 4.1.1.65). Genes: psd (GCE9029_04282, A0A128FD08)
  a 1,2-diacyl-sn-glycero-3-phospho-L-serine + H(+) = a 1,2-diacyl-sn-glycero-3-phosphoethanolamine + CO2 [RHEA:20828]
